EMBL GEMs Campylobacter iguaniorum 1485E: Tyrosine metabolism
Organism: Campylobacter iguaniorum 1485E
4 reactions and 1 gene.
The model file names no subsystems; reactions are grouped by the subsystem or pathway that their identifiers have in BiGG, VMH, KEGG or MetaCyc, so a group may be only a fragment of its pathway.

reaction | equation | compartment | EC | gene rule | PMID
4 carboxy 2 hydroxymuconate 6 semialdehyde dehydrogenase | H2O + NAD+ + 2-Hydroxy-5-carboxymethylmuconate-Semialdehyde → 2 H+ + NADH + 5-Carboxymethyl-2-hydroxymuconate | cytosol | 1.2.1.60 | - | -
5 carboxymethyl 2 hydroxymuconate delta isomerase | 5-Carboxymethyl-2-hydroxymuconate → 5-Carboxy-2-oxohept-3-enedioate | cytosol | 5.3.3.10 | - | -
2-hydroxyhepta-2,4-diene-1,7-dioate isomerase | 2-Hydroxyhepta-2-4-dienedioate ⇌ 2-Oxohept-3-ene-1,7-dioate | cytosol | - | WP_038454423.1 | -
2-oxo-hept-3-ene-1,7-dioate hydratase | H2O + 2-Oxohept-3-ene-1,7-dioate → 2,4-Dihydroxyhept-2-enedioate | cytosol | 4.2.1.- | - | -